Oxidative phosphorylation - Candidatus Velamenicoccus archaeovorus
KEGG pathway vai00190
Organism: Candidatus Velamenicoccus archaeovorus (Prokaryotes > Bacteria > Omnitrophota > Velamenicoccus)
Projected from a reference pathway through KEGG orthologs, so not all of it need apply to this organism.
Only part of this genome's gene assignments is listed here.
Class: Metabolism > Energy metabolism

[Reactions]
- Ubiquinone + NADH + H+ => Ubiquinol + NAD+. Ubiquinone + NADH + H+ + 4 H+ <=> Ubiquinol + NAD+ + 4 H+ (R11945, EC 7.1.1.2). Catalysed by NADH-quinone oxidoreductase subunit H: BU251_04510.

[Other genes on the map]
- BU251_08490: ATP synthase subunit c [K02110]
- BU251_08480: F0F1 ATP synthase subunit alpha [K02111; EC 7.1.2.2, 7.2.2.1]
- BU251_08470: F0F1 ATP synthase subunit beta [K02112; EC 7.1.2.2, 7.2.2.1]
- BU251_08230: V-type ATP synthase subunit A [K02117; EC 7.1.2.2, 7.2.2.1]
- BU251_08225: V-type ATP synthase subunit B [K02118]
- BU251_08220: V-type ATP synthase subunit D [K02120]
- BU251_08240: V-type ATP synthase subunit E [K02121]
